Cell cycle organisation > germline development > gamete fusion > gamete membrane fusogen (HAP2)
Triticum aestivum, MapMan bin assignment (PLAZA 5.0)

Identifier: 13.7.2.1
Parent bin: Cell cycle organisation > germline development > gamete fusion

Genes assigned to this bin (5):
LOC123104481 LOC123104483 LOC123112768 LOC123112770 LOC123122249
